Organism: Isobaculum melis. Proteins placed by automatic annotation (unreviewed entries).

Sub-pathway: (S)-tetrahydrodipicolinate from L-aspartate
Step 1 of 4: aspartate kinase (EC 2.7.2.4). Genes: SAMN04488559_10244 (A0A1H9QF77)
  L-aspartate + ATP = 4-phospho-L-aspartate + ADP [RHEA:23776]
Step 2 of 4: aspartate-semialdehyde dehydrogenase (EC 1.2.1.11). Genes: asd (SAMN04488559_105128, A0A1H9RW95)
  L-aspartate 4-semialdehyde + phosphate + NADP(+) = 4-phospho-L-aspartate + NADPH + H(+) [RHEA:24284]
Step 3 of 4: 4-hydroxy-tetrahydrodipicolinate synthase (EC 4.3.3.7). Genes: dapA (SAMN04488559_105129, A0A1H9RYG6)
  L-aspartate 4-semialdehyde + pyruvate = (2S,4S)-4-hydroxy-2,3,4,5-tetrahydrodipicolinate + H2O + H(+) [RHEA:34171]
Step 4 of 4: 4-hydroxy-tetrahydrodipicolinate reductase (EC 1.17.1.8). Genes: dapB (SAMN04488559_103129, A0A1H9RAJ7)
  (S)-2,3,4,5-tetrahydrodipicolinate + NAD(+) + H2O = (2S,4S)-4-hydroxy-2,3,4,5-tetrahydrodipicolinate + NADH + H(+) [RHEA:35323]
  (S)-2,3,4,5-tetrahydrodipicolinate + NADP(+) + H2O = (2S,4S)-4-hydroxy-2,3,4,5-tetrahydrodipicolinate + NADPH + H(+) [RHEA:35331]

Sub-pathway: LL-2,6-diaminopimelate from (S)-tetrahydrodipicolinate (acetylase route)
Step 1 of 3: tetrahydrodipicolinate N-acetyltransferase (EC 2.3.1.89). Genes: dapH (SAMN04488559_10481, A0A1H9RJD0)
  (S)-2,3,4,5-tetrahydrodipicolinate + acetyl-CoA + H2O = L-2-acetamido-6-oxoheptanedioate + CoA [RHEA:13085]
Step 3 of 3: N-acetyldiaminopimelate deacetylase (EC 3.5.1.47). Genes: SAMN04488559_10482 (A0A1H9RJ30)
  N-acetyl-(2S,6S)-2,6-diaminopimelate + H2O = (2S,6S)-2,6-diaminopimelate + acetate [RHEA:20405]

Sub-pathway: LL-2,6-diaminopimelate from (S)-tetrahydrodipicolinate (succinylase route)
Step 3 of 3: succinyl-diaminopimelate desuccinylase (EC 3.5.1.18). Genes: SAMN04488559_11231 (A0A1H9TCB9), SAMN04488559_11372 (A0A1H9THU9)
  N-succinyl-(2S,6S)-2,6-diaminopimelate + H2O = (2S,6S)-2,6-diaminopimelate + succinate [RHEA:22608]

Sub-pathway: DL-2,6-diaminopimelate from LL-2,6-diaminopimelate
Step 1 of 1: diaminopimelate epimerase (EC 5.1.1.7). Genes: dapF (SAMN04488559_1116, A0A1H9T7N5)
  (2S,6S)-2,6-diaminopimelate = meso-2,6-diaminopimelate [RHEA:15393]

Sub-pathway: L-lysine from DL-2,6-diaminopimelate
Step 1 of 1: diaminopimelate decarboxylase (EC 4.1.1.20). Genes: lysA (SAMN04488559_103104, A0A1H9R966)
  meso-2,6-diaminopimelate + H(+) = L-lysine + CO2 [RHEA:15101]

Pathway: L-lysine biosynthesis via DAP pathway (amino-acid biosynthesis) in Isobaculum melis.
